evm.TU.supercontig_85.115 targets
Carica papaya, PlantRegMap

Method: promoter motif matches that lie in conserved elements or pass the FunTFBS conservation filter

Targets with a functional binding site (FunTFBS) (6):
evm.TU.supercontig_128.23, evm.TU.supercontig_185.7, evm.TU.supercontig_34.104, evm.TU.supercontig_36.105, evm.TU.supercontig_41.38, evm.TU.supercontig_8.151

Targets with a motif in a conserved element (71):
evm.TU.supercontig_1.196, evm.TU.supercontig_10.19, evm.TU.supercontig_101.40, evm.TU.supercontig_109.3, evm.TU.supercontig_1111.1, evm.TU.supercontig_112.60, evm.TU.supercontig_118.18, evm.TU.supercontig_118.36, evm.TU.supercontig_12.25, evm.TU.supercontig_12.292, evm.TU.supercontig_126.25, evm.TU.supercontig_137.17, evm.TU.supercontig_137.29, evm.TU.supercontig_139.26, evm.TU.supercontig_176.13, evm.TU.supercontig_1772.1, evm.TU.supercontig_180.10, evm.TU.supercontig_182.6, evm.TU.supercontig_1867.2, evm.TU.supercontig_19.124, evm.TU.supercontig_19.84, evm.TU.supercontig_19.95, evm.TU.supercontig_193.17, evm.TU.supercontig_2.115, evm.TU.supercontig_20.99,
evm.TU.supercontig_2067.2, evm.TU.supercontig_21.170, evm.TU.supercontig_210.8, evm.TU.supercontig_210.9, evm.TU.supercontig_214.14, evm.TU.supercontig_222.4, evm.TU.supercontig_24.9, evm.TU.supercontig_25.136, evm.TU.supercontig_25.81, evm.TU.supercontig_2701.1, evm.TU.supercontig_277.3, evm.TU.supercontig_282.15, evm.TU.supercontig_3.119, evm.TU.supercontig_311.1, evm.TU.supercontig_36.92, evm.TU.supercontig_37.196, evm.TU.supercontig_37.36, evm.TU.supercontig_370.9, evm.TU.supercontig_379.2, evm.TU.supercontig_417.1, evm.TU.supercontig_43.42, evm.TU.supercontig_48.200, evm.TU.supercontig_49.164, evm.TU.supercontig_5.292, evm.TU.supercontig_527.3,
evm.TU.supercontig_53.123, evm.TU.supercontig_54.86, evm.TU.supercontig_55.77, evm.TU.supercontig_566.3, evm.TU.supercontig_6.319, evm.TU.supercontig_67.77, evm.TU.supercontig_67.78, evm.TU.supercontig_70.101, evm.TU.supercontig_731.3, evm.TU.supercontig_78.66, evm.TU.supercontig_8.213, evm.TU.supercontig_83.93, evm.TU.supercontig_83.94, evm.TU.supercontig_86.10, evm.TU.supercontig_87.14, evm.TU.supercontig_95.29, evm.TU.supercontig_97.37, evm.TU.supercontig_97.56, evm.TU.supercontig_98.26, evm.TU.supercontig_986.1, evm.TU.supercontig_99.27
